Organism: Chenopodium quinoa
Source: MapMan bin assignment (PLAZA 5.0)

Genes assigned to this bin (8):
AUR62010964, AUR62012452, AUR62021474, AUR62023011, AUR62031576, AUR62040441, LOC110699711, LOC110705616

MapMan bin: Nutrient uptake > nitrogen assimilation > aspartate aminotransferase
Identifier: 25.1.6
Parent bin: Nutrient uptake > nitrogen assimilation
